Organism: Ferrimonas balearica DSM 9799. Proteins placed by automatic annotation (unreviewed entries).

Sub-pathway: S-adenosyl-L-methionine from L-methionine
Step 1 of 1: methionine adenosyltransferase (EC 2.5.1.6). Genes: metK (Fbal_0605, E1SQK6)
  L-methionine + ATP + H2O = S-adenosyl-L-methionine + phosphate + diphosphate [RHEA:21080]

Pathway: S-adenosyl-L-methionine biosynthesis (amino-acid biosynthesis) in Ferrimonas balearica DSM 9799.
